EMBL GEMs Paenibacillus apiarius NRRL B 23460: Cofactor and Prosthetic Group Biosynthesis
Organism: Paenibacillus apiarius NRRL B 23460
116 reactions and 110 genes.
The model file names no subsystems; reactions are grouped by the subsystem or pathway that their identifiers have in BiGG, VMH, KEGG or MetaCyc, so a group may be only a fragment of its pathway.

1. Acyl-carrier protein synthase (ACPS1), EC 2.7.8.7
   Apoprotein + CoA -> Acyl carrier protein + H+ + Adenosine 3',5'-bisphosphate  (cytosol)
   Genes: WP_087431718.1 or JSQ80_RS16030

2. 4-amino-4-deoxychorismate synthase (ADCS), EC 2.6.1.85
   Chorismate + L-Glutamine -> 4-amino-4-deoxychorismate + L-Glutamate  (cytosol)
   Genes: WP_087434355.1 and WP_087434356.1

3. 4-aminobenzoate synthase (ADCL), EC 4.1.3.38
   4-amino-4-deoxychorismate -> 4-Aminobenzoate + H+ + Pyruvate  (cytosol)
   Genes: WP_087432432.1 or WP_087434357.1

4. 1-deoxy-D-xylulose 5-phosphate synthase (DXPS), EC 2.2.1.7
   Glyceraldehyde 3-phosphate + H+ + Pyruvate -> CO2 + 1-deoxy-D-xylulose 5-phosphate  (cytosol)
   Genes: WP_087433756.1

5. 1-deoxy-D-xylulose reductoisomerase (DXPRIi), EC 1.1.1.267
   1-deoxy-D-xylulose 5-phosphate + H+ + NADPH -> 2-C-methyl-D-erythritol 4-phosphate + NADP+  (cytosol)
   Genes: WP_087432872.1

6. 2-C-methyl-D-erythritol 4-phosphate cytidylyltransferase (MEPCT), EC 2.7.7.60
   2-C-methyl-D-erythritol 4-phosphate + CTP + H+ -> 4-(cytidine 5'-diphospho)-2-C-methyl-D-erythritol + Diphosphate  (cytosol)
   Genes: WP_087432376.1

7. 4-(cytidine 5'-diphospho)-2-C-methyl-D-erythritol kinase (CDPMEK), EC 2.7.1.148
   4-(cytidine 5'-diphospho)-2-C-methyl-D-erythritol + ATP -> 2-phospho-4-(cytidine 5'-diphospho)-2-C-methyl-D-erythritol + ADP + H+  (cytosol)
   Genes: WP_087434325.1

8. 2-C-methyl-D-erythritol 2,4-cyclodiphosphate synthase (MECDPS), EC 4.6.1.12
   2-phospho-4-(cytidine 5'-diphospho)-2-C-methyl-D-erythritol -> 2-C-methyl-D-erythritol 2,4-cyclodiphosphate + CMP  (cytosol)
   Genes: ispF

9. 2C-methyl-D-erythritol 2,4 cyclodiphosphate dehydratase (MECDPDH2)
   2-C-methyl-D-erythritol 2,4-cyclodiphosphate + NADH -> 1-hydroxy-2-methyl-2-(E)-butenyl 4-diphosphate + H2O + NAD+  (cytosol)
   Genes: JSQ80_RS22260 or ispG

10. 1-hydroxy-2-methyl-2-(E)-butenyl 4-diphosphate reductase (dmpp) (DMPPS), EC 1.17.1.2
   H+ + 1-hydroxy-2-methyl-2-(E)-butenyl 4-diphosphate + NADH -> Dimethylallyl diphosphate + H2O + NAD+  (cytosol)
   Genes: JSQ80_RS04060 or WP_087435358.1

11. Dimethylallyltranstransferase (DMATT), EC 2.5.1.1
   Dimethylallyl diphosphate + Isopentenyl diphosphate -> Geranyl diphosphate + Diphosphate  (cytosol)
   Genes: WP_087433790.1

12. Geranyltranstransferase (GRTT), EC 2.5.1.10
   Geranyl diphosphate + Isopentenyl diphosphate -> Farnesyl diphosphate + Diphosphate  (cytosol)
   Genes: WP_087433790.1

13. Heme O synthase (HEMEOS), EC 2.5.1.-
   Farnesyl diphosphate + H2O + Protoheme -> Heme O + Diphosphate  (cytosol)
   Genes: cyoE

14. Octaprenyl pyrophosphate synthase (OCTDPS), EC 2.5.1.90
   Farnesyl diphosphate + 5 Isopentenyl diphosphate -> All-trans-Octaprenyl diphosphate + 5 Diphosphate  (cytosol)

15. 1,4-dihydroxy-2-naphthoate octaprenyltransferase (DHNAOT)
   1,4-Dihydroxy-2-naphthoate + All-trans-Octaprenyl diphosphate -> 2-Demethylmenaquinone 8 + CO2 + H+ + Diphosphate  (cytosol)
   Genes: WP_087434733.1

16. 1,4-dihydroxy-2-naphthoate octaprenyltransferase (DHNAOT4), EC 2.5.1.74
   1,4-Dihydroxy-2-naphthoate + H+ + All-trans-Octaprenyl diphosphate -> 2-Demethylmenaquinol 8 + CO2 + Diphosphate  (cytosol)
   Genes: WP_087435377.1 and JSQ80_RS28435

17. S-adenosylmethione:2-demthylmenaquinole methyltransferase (menaquinone 8) (AMMQLT8), EC 2.1.1.163
   2-Demethylmenaquinol 8 + S-Adenosyl-L-methionine -> S-Adenosyl-L-homocysteine + H+ + Menaquinol 8  (cytosol)
   Genes: WP_087435876.1

18. Isopentenyl-diphosphate D-isomerase (IPDDI), EC 5.3.3.2
   Isopentenyl diphosphate <-> Dimethylallyl diphosphate  (cytosol)
   Genes: WP_087433928.1

19. 1-hydroxy-2-methyl-2-(E)-butenyl 4-diphosphate reductase (ipdp) (IPDPS), EC 1.17.1.2
   H+ + 1-hydroxy-2-methyl-2-(E)-butenyl 4-diphosphate + NADH -> H2O + Isopentenyl diphosphate + NAD+  (cytosol)
   Genes: JSQ80_RS04060 or WP_087435358.1

20. Thiazole phosphate synthesis (THZPSN)
   ATP + L-Cysteine + 1-deoxy-D-xylulose 5-phosphate + L-Tyrosine -> 4-Methyl-5-(2-phosphoethyl)-thiazole + L-Alanine + AMP + CO2 + H+ + H2O + Diphosphate + 4-Hydroxy-benzyl alcohol  (cytosol)
   Genes: WP_087435544.1 or (WP_087432416.1 and WP_087432606.1)

21. Thiamine-phosphate diphosphorylase (TMPPP), EC 2.5.1.3
   2-Methyl-4-amino-5-hydroxymethylpyrimidine diphosphate + 4-Methyl-5-(2-phosphoethyl)-thiazole + H+ -> Diphosphate + Thiamin monophosphate  (cytosol)
   Genes: WP_087434045.1

22. Thiamine-phosphate kinase (TMPK), EC 2.7.4.16
   ATP + Thiamin monophosphate -> ADP + Thiamine diphosphate  (cytosol)

23. Thiazole phosphate synthesis (THZPSN3)
   ATP + Dehydroglycine + 1-deoxy-D-xylulose 5-phosphate + H+ + IscS with bound sulfur + NADPH -> 4-Methyl-5-(2-phosphoethyl)-thiazole + AMP + CO2 + 2 H2O + IscS sulfur acceptor protein + NADP+ + Diphosphate  (cytosol)
   Genes: WP_087432424.1 and WP_087435138.1 and thiS and WP_087435622.1

24. ISC Cysteine desulfuration (ICYSDS)
   L-Cysteine + IscS sulfur acceptor protein -> L-Alanine + IscS with bound sulfur  (cytosol)
   Genes: WP_087432424.1 or WP_087432605.1

25. ISC [2Fe-2S] regeneration (I2FE2SR)
   [2Fe-1S] desulfurated iron-sulfur cluster + IscS with bound sulfur + IscU scaffold protein -> 4 H+ + IscS sulfur acceptor protein + IscU with bound [2Fe-2S] cluster  (cytosol)
   Genes: (JSQ80_RS17070 and WP_087432424.1) or (WP_087432424.1 and WP_087435238.1) or (WP_087432605.1 and WP_087435238.1)

26. ISC [2Fe-2S] Synthesis II (I2FE2SS2)
   FADH2 + 2 Fe2+ + 2 IscS with bound sulfur + IscU with bound [2Fe-2S] cluster -> FAD + 6 H+ + 2 IscS sulfur acceptor protein + IscU with two bound [2Fe-2S] clusters  (cytosol)
   Genes: JSQ80_RS17070 and WP_087432424.1

27. ISC [4Fe-4S] Reduction (I4FE4SR)
   FADH2 + 2 H+ + IscU with two bound [2Fe-2S] clusters -> FAD + IscU with bound [4Fe-4S] cluster  (cytosol)
   Genes: WP_087435238.1 or (JSQ80_RS17070 and WP_087432424.1)

28. ISC [4Fe-4S] Transfer (I4FE4ST)
   4 H+ + IscU with bound [4Fe-4S] cluster -> [4Fe-4S] iron-sulfur cluster + IscU scaffold protein  (cytosol)
   Genes: (JSQ80_RS17070 and WP_087432424.1) or (WP_087435238.1 and JSQ80_RS17090)

29. Iron-sulfur cluster damage (peroxide, spontaneous) (FESD1s)
   2 [4Fe-4S] iron-sulfur cluster + 2 H+ + Hydrogen peroxide -> 2 [3Fe-4S] damaged iron-sulfur cluster + 2 Fe3+ + 2 H2O  (cytosol)
   Genes: none (spontaneous)

30. Iron-sulfur cluster repair (FESR)
   [3Fe-4S] damaged iron-sulfur cluster + Fe2+ -> [4Fe-4S] iron-sulfur cluster  (cytosol)
   Genes: WP_087433698.1

31. Lipoate synthase (LIPOS)
   [4Fe-4S] iron-sulfur cluster + 2 S-Adenosyl-L-methionine + H+ + NAD+ + Octanoate (protein bound) -> [2Fe-2S] iron-sulfur cluster + 2 5'-Deoxyadenosine + 2 Fe2+ + Lipoate (protein bound) + 2 L-Methionine + NADH  (cytosol)
   Genes: lipA

32. Biotin synthase (BTS5)
   [2Fe-2S] iron-sulfur cluster + S-Adenosyl-L-methionine + Dethiobiotin -> [2Fe-1S] desulfurated iron-sulfur cluster + Biotin + 5'-Deoxyadenosine + H+ + L-Methionine  (cytosol)

33. Biotin synthase (BTS3r), EC 2.8.1.6
   Dethiobiotin + 2 Sulfur <-> Biotin + Hydrogen sulfide  (cytosol)

34. 5'-deoxyadenosine nuclosidase (5DOAN)
   5'-Deoxyadenosine + H2O -> 5'-deoxyribose + Adenine  (cytosol)
   Genes: WP_087432696.1

35. Ferrochelatase (FCLT), EC 4.99.1.1
   Fe2+ + Protoporphyrin -> 2 H+ + Protoheme  (cytosol)
   Genes: hemH

36. Sirohydrochlorin ferrochelatase (SHCHF), EC 4.99.1.4
   Fe2+ + Sirohydrochlorin -> 3 H+ + Siroheme  (cytosol)
   Genes: WP_087436086.1

37. ISC [2Fe-2S] Transfer (I2FE2ST)
   4 H+ + IscU with bound [2Fe-2S] cluster -> [2Fe-2S] iron-sulfur cluster + IscU scaffold protein  (cytosol)
   Genes: (JSQ80_RS17070 and WP_087432424.1) or (WP_087435238.1 and JSQ80_RS17090)

38. MoaD sulfuration (nadh, assumed) (MOADSUx)
   IscS with bound sulfur + MoaD Protein with bound AMP + NADH -> AMP + IscS sulfur acceptor protein + MoaD Protein with thiocarboxylate + NAD+  (cytosol)

39. Molybdopterin synthase (MPTS)
   Cyclic pyranopterin monophosphate + Cu2+ + 2 MoaD Protein with thiocarboxylate -> 5 H+ + 2 MoaD Protein with carboxylate + Molybdopterin  (cytosol)

40. Molybdopterin synthase sulfurylase (MPTSS)
   ATP + H+ + MoaD Protein with carboxylate -> MoaD Protein with bound AMP + Diphosphate  (cytosol)
   Genes: WP_087435138.1

41. Molybdopterin adenylyltransferase (MPTAT), EC 2.7.7.75
   ATP + H+ + Molybdopterin -> Adenylated molybdopterin + Diphosphate  (cytosol)
   Genes: JSQ80_RS06055

42. Bis-molybdenum cofactor synthase (BMOCOS)
   Molybdenum cofactor + Adenylated molybdopterin -> AMP + Bis-molybdenum cofactor + Cu2+  (cytosol)
   Genes: WP_087431886.1 or WP_087435140.1

43. Bis-molybdopterin guanine dinucleotide synthase (single GDP) (BMOGDS1)
   Bis-molybdenum cofactor + GTP + H+ -> Bis-molybdopterin mono-guanine dinucleotide + Diphosphate  (cytosol)
   Genes: WP_087431887.1 or WP_087431890.1

44. Bis-molybdopterin guanine dinucleotide synthase (BMOGDS2)
   Bis-molybdopterin mono-guanine dinucleotide + GTP + H+ -> Bis-molybdopterin guanine dinucleotide + Diphosphate  (cytosol)
   Genes: WP_087431887.1 or WP_087431890.1

45. Molybdenum cofactor synthase (MOCOS)
   2 H+ + Molybdate + Adenylated molybdopterin -> AMP + Cu2+ + H2O + Molybdenum cofactor  (cytosol)
   Genes: WP_087431886.1 or WP_087435140.1

46. Dihydrofolate synthase (DHFS), EC 6.3.2.17
   ATP + Dihydropteroate + L-Glutamate -> ADP + 7,8-Dihydrofolate + H+ + Phosphate  (cytosol)
   Genes: WP_087436095.1

47. Dihydrofolate reductase (DHFR), EC 1.5.1.3
   7,8-Dihydrofolate + H+ + NADPH <-> NADP+ + 5,6,7,8-Tetrahydrofolate  (cytosol)
   Genes: WP_087435556.1

48. Glutamyl-tRNA synthetase (GLUTRS), EC 6.1.1.24
   ATP + L-Glutamate + TRNA (Glu) -> AMP + L-Glutamyl-tRNA(Glu) + Diphosphate  (cytosol)
   Genes: WP_087432374.1

49. Glutamyl-tRNA reductase (GLUTRR), EC 1.2.1.70
   L-Glutamyl-tRNA(Glu) + H+ + NADPH -> L-Glutamate 1-semialdehyde + NADP+ + TRNA (Glu)  (cytosol)
   Genes: WP_087436084.1

50. Glutamate-1-semialdehyde aminotransferase (G1SAT), EC 5.4.3.8
   L-Glutamate 1-semialdehyde <-> 5-Amino-4-oxopentanoate  (cytosol)
   Genes: WP_087435333.1 or WP_087436092.1

51. Porphobilinogen synthase (PPBNGS), EC 4.2.1.24
   2 5-Amino-4-oxopentanoate -> H+ + 2 H2O + Porphobilinogen  (cytosol)
   Genes: WP_087436090.1

52. Hydroxymethylbilane synthase (HMBS), EC 4.3.1.8
   H2O + 4 Porphobilinogen -> Hydroxymethylbilane + 4 Ammonium  (cytosol)
   Genes: WP_087436087.1

53. Uroporphyrinogen-III synthase (UPP3S), EC 4.2.1.75
   Hydroxymethylbilane -> H2O + Uroporphyrinogen III  (cytosol)
   Genes: WP_087432090.1 or WP_087435752.1 or WP_087436088.1

54. Uroporphyrinogen methyltransferase (UPP3MT), EC 2.1.1.107
   2 S-Adenosyl-L-methionine + Uroporphyrinogen III -> 2 S-Adenosyl-L-homocysteine + Dihydrosirohydrochlorin + H+  (cytosol)
   Genes: WP_087432090.1 or WP_087436086.1 or WP_087436088.1

55. Sirohydrochlorin dehydrogenase (NAD) (SHCHD2), EC 1.3.1.76
   Dihydrosirohydrochlorin + NAD+ -> H+ + NADH + Sirohydrochlorin  (cytosol)
   Genes: WP_087436086.1

56. Uroporphyrinogen decarboxylase (uroporphyrinogen III) (UPPDC1), EC 4.1.1.37
   4 H+ + Uroporphyrinogen III -> 4 CO2 + Coproporphyrinogen III  (cytosol)
   Genes: WP_087435143.1

57. Coproporphyrinogen oxidase (O2 required) (CPPPGO), EC 1.3.3.3
   Coproporphyrinogen III + 2 H+ + O2 -> 2 CO2 + 2 H2O + Protoporphyrinogen IX  (cytosol)
   Genes: WP_087432414.1 or hemW

58. Protoporphyrinogen oxidase (aerobic) (PPPGO), EC 1.3.3.4
   1.5 O2 + Protoporphyrinogen IX -> 3 H2O + Protoporphyrin  (cytosol)
   Genes: WP_087433941.1 or WP_087435141.1

59. 4-amino-2-methyl-5-phosphomethylpyrimidine synthetase (AMPMS2)
   5-amino-1-(5-phospho-D-ribosyl)imidazole + H2O + NAD+ -> 4-Amino-2-methyl-5-phosphomethylpyrimidine + 2 Formate + 3 H+ + NADH  (cytosol)
   Genes: WP_087431663.1

60. Phosphomethylpyrimidine kinase (PMPK), EC 2.7.4.7
   4-Amino-2-methyl-5-phosphomethylpyrimidine + ATP -> 2-Methyl-4-amino-5-hydroxymethylpyrimidine diphosphate + ADP  (cytosol)
   Genes: WP_087431943.1 or thiD or pdxK

61. 2-Methyl-4-amino-5-hydroxymethylpyrimidine diphosphatase (2MAHMP)
   2-Methyl-4-amino-5-hydroxymethylpyrimidine diphosphate + H2O -> 4-Amino-2-methyl-5-phosphomethylpyrimidine + H+ + Phosphate  (cytosol)
   Genes: WP_087435692.1

62. Aspartate 1-decarboxylase (ASP1DC), EC 4.1.1.15
   L-Aspartate + H+ -> Beta-Alanine + CO2  (cytosol)
   Genes: WP_087434239.1 or panD

63. Pantothenate synthase (PANTS), EC 6.3.2.1
   Beta-Alanine + ATP + (R)-Pantoate -> AMP + H+ + (R)-Pantothenate + Diphosphate  (cytosol)
   Genes: WP_087435424.1

64. Pantothenate kinase (PNTK), EC 2.7.1.33
   ATP + (R)-Pantothenate -> D-4'-Phosphopantothenate + ADP + H+  (cytosol)
   Genes: WP_087434368.1

65. L-aspartate oxidase (ASPO3)
   L-Aspartate + Ubiquinone-8 -> H+ + Iminoaspartate + Ubiquinol-8  (cytosol)
   Genes: WP_087431731.1

66. Quinolinate synthase (QULNS), EC 2.5.1.72
   Dihydroxyacetone phosphate + Iminoaspartate -> 2 H2O + Phosphate + Quinolinate  (cytosol)
   Genes: nadA

67. Nicotinate-nucleotide diphosphorylase (carboxylating) (NNDPR), EC 2.4.2.19
   2 H+ + 5-Phospho-alpha-D-ribose 1-diphosphate + Quinolinate -> CO2 + Nicotinate D-ribonucleotide + Diphosphate  (cytosol)
   Genes: WP_087434351.1

68. L-aspartate oxidase (ASPO4)
   L-Aspartate + Menaquinone 8 -> H+ + Iminoaspartate + Menaquinol 8  (cytosol)
   Genes: WP_087431731.1

69. L-aspartate oxidase (ASPO5), EC 1.5.99
   L-Aspartate + Fumarate -> H+ + Iminoaspartate + Succinate  (cytosol)
   Genes: WP_087431731.1

70. L-aspartate oxidase (ASPO6), EC 1.4.3.16
   L-Aspartate + O2 -> H+ + Hydrogen peroxide + Iminoaspartate  (cytosol)
   Genes: WP_087431731.1

71. Cobinamide adenyltransferase (CBIAT), EC 2.5.1.17
   ATP + Cobinamide + H+ <-> Adenosyl cobinamide + Inorganic triphosphate  (cytosol)
   Genes: cobO

72. Cob(I)alamin adenosyltransferase (CBLAT), EC 2.5.1.17
   ATP + Cob(I)alamin + H+ <-> Adenosylcobalamin + Inorganic triphosphate  (cytosol)
   Genes: cobO

73. Cobinamide adenyltransferase (CBIAT_DELETE)
   ATP + Cobinamide + H2O -> Adenosyl cobinamide + Phosphate + Diphosphate  (cytosol)
   Genes: cobO

74. Cob(I)alamin adenosyltransferase (CBLAT_DELETE), EC 2.5.1.17
   ATP + Cob(I)alamin + H2O -> Adenosylcobalamin + Phosphate + Diphosphate  (cytosol)
   Genes: cobO

75. Cyclic pyranopterin monophosphate synthase (CPMPS), EC 4.1.99.18
   GTP + H2O -> Cyclic pyranopterin monophosphate + Diphosphate  (cytosol)
   Genes: moaC and WP_087431891.1

76. 3,4-Dihydroxy-2-butanone-4-phosphate synthase (DB4PS), EC 4.1.99.12
   D-Ribulose 5-phosphate -> 3,4-dihydroxy-2-butanone 4-phosphate + Formate + H+  (cytosol)
   Genes: WP_087433125.1

77. Riboflavin synthase (RBFSa), EC 2.5.1.78
   4-(1-D-Ribitylamino)-5-aminouracil + 3,4-dihydroxy-2-butanone 4-phosphate -> 6,7-Dimethyl-8-(1-D-ribityl)lumazine + 2 H2O + Phosphate  (cytosol)
   Genes: ribH or (ribH and WP_087433126.1)

78. Riboflavin synthase (RBFSb), EC 2.5.1.9
   2 6,7-Dimethyl-8-(1-D-ribityl)lumazine -> 4-(1-D-Ribitylamino)-5-aminouracil + Riboflavin  (cytosol)
   Genes: ribH or (ribH and WP_087433126.1)

79. Riboflavin kinase (RBFK), EC 2.7.1.26
   ATP + Riboflavin -> ADP + FMN + H+  (cytosol)
   Genes: JSQ80_RS20965

80. FMN adenylyltransferase (FMNAT), EC 2.7.7.2
   ATP + FMN + H+ -> FAD + Diphosphate  (cytosol)
   Genes: JSQ80_RS20965

81. FMN reductase (FMNRx), EC 1.5.1.42
   FMN + H+ + NADH -> Reduced FMN + NAD+  (cytosol)
   Genes: WP_087432306.1

82. 2,3-dihydroxybenzoylserine hydrolase (DHBSH)
   2,3-dihydroxybenzoylserine + H2O -> 2,3-Dihydroxybenzoate + L-Serine  (cytosol)

83. 2,3-dihydro-2,3-dihydroxybenzoate dehydrogenase (DHBD), EC 1.3.1.28
   2,3-Dihydro-2,3-dihydroxybenzoate + NAD+ <-> 2,3-Dihydroxybenzoate + H+ + NADH  (cytosol)
   Genes: WP_087434597.1

84. 2,3-dihydroxybenzoate adenylate synthase (DHBS), EC 2.7.7.58
   2,3-Dihydroxybenzoate + ATP + H+ -> (2,3-Dihydroxybenzoyl)adenylate + Diphosphate  (cytosol)
   Genes: WP_087434599.1

85. Enterochelin synthase (ENTCS)
   3 (2,3-Dihydroxybenzoyl)adenylate + 3 L-seryl-AMP -> 6 AMP + Enterochelin + 9 H+  (cytosol)

86. (L-seryl)adenylate synthase (SERASr)
   ATP + H+ + L-Serine <-> Diphosphate + L-seryl-AMP  (cytosol)
   Genes: WP_087432748.1 or WP_087433293.1

87. GTP cyclohydrolase I (GTPCI), EC 3.5.4.16
   GTP + H2O -> 2-Amino-4-hydroxy-6-(erythro-1,2,3-trihydroxypropyl)dihydropteridine triphosphate + Formate + H+  (cytosol)
   Genes: WP_087431696.1 or WP_087434340.1

88. Dihydroneopterin triphosphate pyrophosphatase (DNTPPA), EC 3.6.1.67
   2-Amino-4-hydroxy-6-(erythro-1,2,3-trihydroxypropyl)dihydropteridine triphosphate + H2O -> Dihydroneopterin monophosphate + H+ + Diphosphate  (cytosol)
   Genes: WP_087431754.1 or WP_087433263.1

89. Dihydroneopterin monophosphate dephosphorylase (DNMPPA), EC 3.6.1.-
   Dihydroneopterin monophosphate + H2O -> Dihydroneopterin + Phosphate  (cytosol)
   Genes: WP_087431754.1 or WP_087433263.1 or WP_087434377.1

90. GTP cyclohydrolase II (25drapp) (GTPCII2), EC 3.5.4.25
   GTP + 3 H2O -> 2,5-Diamino-6-(ribosylamino)-4-(3H)-pyrimidinone 5'-phosphate + Formate + 2 H+ + Diphosphate  (cytosol)

91. Diaminohydroxyphosphoribosylaminopryrimidine deaminase (25drapp) (DHPPDA2), EC 3.5.4.26
   2,5-Diamino-6-(ribosylamino)-4-(3H)-pyrimidinone 5'-phosphate + H+ + H2O -> 5-Amino-6-(5'-phosphoribosylamino)uracil + Ammonium  (cytosol)
   Genes: WP_087433127.1

92. 5-amino-6-(5-phosphoribosylamino)uracil reductase (APRAUR), EC 1.1.1.193
   5-Amino-6-(5'-phosphoribosylamino)uracil + H+ + NADPH -> 5-Amino-6-(5'-phosphoribitylamino)uracil + NADP+  (cytosol)
   Genes: WP_087433127.1

93. Pyrimidine phosphatase (PMDPHT), EC 3.1.3.-
   5-Amino-6-(5'-phosphoribitylamino)uracil + H2O -> 4-(1-D-Ribitylamino)-5-aminouracil + Phosphate  (cytosol)

94. GTP diphosphokinase (GTPDPK), EC 2.7.6.5
   ATP + GTP -> AMP + Guanosine 3'-diphosphate 5'-triphosphate + H+  (cytosol)
   Genes: WP_087432412.1 or yjbM

95. Guanosine 3'-diphosphate 5'-triphosphate 3'-diphosphatase (GDPTPDP), EC 3.1.7.2
   Guanosine 3'-diphosphate 5'-triphosphate + H2O -> GTP + Diphosphate  (cytosol)

96. Hydroxyethylthiazole kinase (HETZK), EC 2.7.1.50
   4-Methyl-5-(2-hydroxyethyl)-thiazole + ATP -> 4-Methyl-5-(2-phosphoethyl)-thiazole + ADP + H+  (cytosol)
   Genes: thiM

97. Hydroxymethylpyrimidine kinase (ATP) (HMPK1), EC 2.7.1.49
   4-Amino-5-hydroxymethyl-2-methylpyrimidine + ATP -> 4-Amino-2-methyl-5-phosphomethylpyrimidine + ADP + H+  (cytosol)
   Genes: thiD or pdxK

98. Isochorismate synthase (ICHORS), EC 5.4.4.2
   Chorismate <-> Isochorismate  (cytosol)
   Genes: WP_087434598.1

99. Isochorismatase (ICHORT), EC 3.3.2.1
   H2O + Isochorismate -> 2,3-Dihydro-2,3-dihydroxybenzoate + Pyruvate  (cytosol)
   Genes: WP_087434600.1

100. Lipoyl(octanoyl) transferase (LIPOCT)
   H+ + Octanoyl-ACP (n-C8:0ACP) -> Acyl carrier protein + Octanoate (protein bound)  (cytosol)
   Genes: WP_087433195.1

101. 3-methyl-2-oxobutanoate hydroxymethyltransferase (MOHMT), EC 2.1.2.11
   3-Methyl-2-oxobutanoate + H2O + 5,10-Methylenetetrahydrofolate -> 2-Dehydropantoate + 5,6,7,8-Tetrahydrofolate  (cytosol)
   Genes: WP_087435617.1

102. 2-dehydropantoate 2-reductase (DPR), EC 1.1.1.169
   2-Dehydropantoate + H+ + NADPH -> NADP+ + (R)-Pantoate  (cytosol)
   Genes: WP_087432619.1 or ilvC

103. NAD diphosphatase (NADDP), EC 3.6.1.9
   H2O + NAD+ -> AMP + 2 H+ + NMN  (cytosol)
   Genes: WP_087434110.1

104. Nicotinamide-nucleotide adenylyltransferase (NMNAT), EC 2.7.7.18
   ATP + H+ + NMN -> NAD+ + Diphosphate  (cytosol)
   Genes: WP_087432533.1

105. NAD kinase (NADK), EC 2.7.1.23
   ATP + NAD+ -> ADP + H+ + NADP+  (cytosol)
   Genes: WP_087435886.1

106. NAD synthase (nh3) (NADS1), EC 6.3.1.5
   ATP + Deamino-NAD+ + Ammonium -> AMP + H+ + NAD+ + Diphosphate  (cytosol)
   Genes: WP_087431728.1

107. Nicotinamidase (NNAM), EC 3.5.1.19
   H2O + Nicotinamide -> Nicotinate + Ammonium  (cytosol)
   Genes: WP_087432934.1

108. Octanoate non-lipoylated apo domain ligase (OCTNLL)
   ATP + H+ + Octanoate (n-C8:0) -> AMP + Octanoate (protein bound) + Diphosphate  (cytosol)
   Genes: WP_087435685.1

109. Phosphopantothenoylcysteine decarboxylase (PPCDC), EC 4.1.1.36
   N-((R)-4-Phosphopantothenoyl)-L-cysteine + H+ -> CO2 + Pantetheine 4'-phosphate  (cytosol)
   Genes: WP_087432723.1

110. Pantetheine-phosphate adenylyltransferase (PTPATi), EC 2.7.7.3
   ATP + H+ + Pantetheine 4'-phosphate -> Dephospho-CoA + Diphosphate  (cytosol)
   Genes: coaD

111. Dephospho-CoA kinase (DPCOAK), EC 2.7.1.24
   ATP + Dephospho-CoA -> ADP + CoA + H+  (cytosol)
   Genes: coaE

112. Tyrosine lyase (TYRL), EC 4.1.99.19
   S-Adenosyl-L-methionine + NADPH + L-Tyrosine -> P-Cresol + 5'-Deoxyadenosine + Dehydroglycine + H+ + L-Methionine + NADP+  (cytosol)
   Genes: WP_087435544.1

113. D-alanine transaminase (ALATA_D2)
   D-Alanine + Pyridoxal 5'-phosphate -> Pyridoxamine 5'-phosphate + Pyruvate  (cytosol)

114. Hypothetical enyme (HYPOE), EC 3.1.3.74
   H2O + Pyridoxamine 5'-phosphate -> Phosphate + Pyridoxamine  (cytosol)
   Genes: WP_087435522.1

115. Pyridoxamine kinase (PYDAMK), EC 2.7.1.35
   ATP + Pyridoxamine -> ADP + H+ + Pyridoxamine 5'-phosphate  (cytosol)

116. Pyridoxamine 5'-phosphate oxidase (PYAM5PO), EC 1.4.3.5
   H2O + O2 + Pyridoxamine 5'-phosphate -> Hydrogen peroxide + Ammonium + Pyridoxal 5'-phosphate  (cytosol)
   Genes: WP_087432478.1